One subsystem of Photobacterium_phosphoreum_MAG_02_testmultiplegenomes (TheMEMOLab/SalmonMicrobialGenomeAtlas_SMGA), a genome-scale metabolic model of Photobacterium phosphoreum: 18 reactions and 6 genes.

reaction | equation | compartment | EC | gene rule | PMID
Hydrolysis of L-alanyl-L-aspartate | L-alanyl-L-aspartate + H2O <-> L-alanine + L-aspartate | cytosol | - | Photobacterium_phosphoreum_MAG_02__testmultiplegenomes.RAST.CDS.1500 or Photobacterium_phosphoreum_MAG_02__testmultiplegenomes.RAST.CDS.4254 or (Photobacterium_phosphoreum_MAG_02__testmultiplegenomes.RAST.CDS.2413 or Photobacterium_phosphoreum_MAG_02__testmultiplegenomes.RAST.CDS.2133) or (Photobacterium_phosphoreum_MAG_02__testmultiplegenomes.RAST.CDS.595 or Photobacterium_phosphoreum_MAG_02__testmultiplegenomes.RAST.CDS.594) | -
Hydrolysis of L-alanyl-L-glutamine | L-alanyl-L-glutamine + H2O <-> L-alanine + L-glutamine | cytosol | - | Photobacterium_phosphoreum_MAG_02__testmultiplegenomes.RAST.CDS.1500 or Photobacterium_phosphoreum_MAG_02__testmultiplegenomes.RAST.CDS.4254 or (Photobacterium_phosphoreum_MAG_02__testmultiplegenomes.RAST.CDS.2413 or Photobacterium_phosphoreum_MAG_02__testmultiplegenomes.RAST.CDS.2133) or (Photobacterium_phosphoreum_MAG_02__testmultiplegenomes.RAST.CDS.595 or Photobacterium_phosphoreum_MAG_02__testmultiplegenomes.RAST.CDS.594) | -
Hydrolysis of L-alanyl-L-glutamate | L-alanyl-L-glutamate + H2O <-> L-alanine + L-glutamate | cytosol | - | Photobacterium_phosphoreum_MAG_02__testmultiplegenomes.RAST.CDS.1500 or Photobacterium_phosphoreum_MAG_02__testmultiplegenomes.RAST.CDS.4254 or (Photobacterium_phosphoreum_MAG_02__testmultiplegenomes.RAST.CDS.2413 or Photobacterium_phosphoreum_MAG_02__testmultiplegenomes.RAST.CDS.2133) or (Photobacterium_phosphoreum_MAG_02__testmultiplegenomes.RAST.CDS.595 or Photobacterium_phosphoreum_MAG_02__testmultiplegenomes.RAST.CDS.594) | -
Hydrolysis of L-alanylglycine | L-alanylglycine + H2O <-> L-alanine + Glycine | cytosol | - | Photobacterium_phosphoreum_MAG_02__testmultiplegenomes.RAST.CDS.1500 or Photobacterium_phosphoreum_MAG_02__testmultiplegenomes.RAST.CDS.4254 or (Photobacterium_phosphoreum_MAG_02__testmultiplegenomes.RAST.CDS.2133 or Photobacterium_phosphoreum_MAG_02__testmultiplegenomes.RAST.CDS.2413) or (Photobacterium_phosphoreum_MAG_02__testmultiplegenomes.RAST.CDS.595 or Photobacterium_phosphoreum_MAG_02__testmultiplegenomes.RAST.CDS.594) | -
Hydrolysis of L-alanyl-L-histidine | L-alanyl-L-histidine + H2O <-> L-alanine + L-histidine | cytosol | - | Photobacterium_phosphoreum_MAG_02__testmultiplegenomes.RAST.CDS.1500 or Photobacterium_phosphoreum_MAG_02__testmultiplegenomes.RAST.CDS.4254 or (Photobacterium_phosphoreum_MAG_02__testmultiplegenomes.RAST.CDS.2413 or Photobacterium_phosphoreum_MAG_02__testmultiplegenomes.RAST.CDS.2133) or (Photobacterium_phosphoreum_MAG_02__testmultiplegenomes.RAST.CDS.594 or Photobacterium_phosphoreum_MAG_02__testmultiplegenomes.RAST.CDS.595) | -
Hydrolysis of L-alanyl-L-leucine | L-alanyl-L-leucine + H2O <-> L-alanine + L-leucine | cytosol | - | Photobacterium_phosphoreum_MAG_02__testmultiplegenomes.RAST.CDS.1500 or Photobacterium_phosphoreum_MAG_02__testmultiplegenomes.RAST.CDS.4254 or (Photobacterium_phosphoreum_MAG_02__testmultiplegenomes.RAST.CDS.2413 or Photobacterium_phosphoreum_MAG_02__testmultiplegenomes.RAST.CDS.2133) or (Photobacterium_phosphoreum_MAG_02__testmultiplegenomes.RAST.CDS.595 or Photobacterium_phosphoreum_MAG_02__testmultiplegenomes.RAST.CDS.594) | -
Hydrolysis of L-alanyl-L-threonine | L-alanyl-L-threonine + H2O <-> L-alanine + L-threonine | cytosol | - | Photobacterium_phosphoreum_MAG_02__testmultiplegenomes.RAST.CDS.1500 or Photobacterium_phosphoreum_MAG_02__testmultiplegenomes.RAST.CDS.4254 or (Photobacterium_phosphoreum_MAG_02__testmultiplegenomes.RAST.CDS.2133 or Photobacterium_phosphoreum_MAG_02__testmultiplegenomes.RAST.CDS.2413) or (Photobacterium_phosphoreum_MAG_02__testmultiplegenomes.RAST.CDS.594 or Photobacterium_phosphoreum_MAG_02__testmultiplegenomes.RAST.CDS.595) | -
Hydrolysis of L-methionyl-L-alanine | H2O + L-methionyl-L-alanine <-> L-alanine + L-methionine | cytosol | - | Photobacterium_phosphoreum_MAG_02__testmultiplegenomes.RAST.CDS.1500 or Photobacterium_phosphoreum_MAG_02__testmultiplegenomes.RAST.CDS.4254 or (Photobacterium_phosphoreum_MAG_02__testmultiplegenomes.RAST.CDS.2413 or Photobacterium_phosphoreum_MAG_02__testmultiplegenomes.RAST.CDS.2133) or (Photobacterium_phosphoreum_MAG_02__testmultiplegenomes.RAST.CDS.595 or Photobacterium_phosphoreum_MAG_02__testmultiplegenomes.RAST.CDS.594) | -
Hydrolysis of Glycyl-L-methionine | Glycyl-L-methionine + H2O <-> Glycine + L-methionine | cytosol | - | Photobacterium_phosphoreum_MAG_02__testmultiplegenomes.RAST.CDS.1500 or Photobacterium_phosphoreum_MAG_02__testmultiplegenomes.RAST.CDS.4254 or (Photobacterium_phosphoreum_MAG_02__testmultiplegenomes.RAST.CDS.2133 or Photobacterium_phosphoreum_MAG_02__testmultiplegenomes.RAST.CDS.2413) or (Photobacterium_phosphoreum_MAG_02__testmultiplegenomes.RAST.CDS.594 or Photobacterium_phosphoreum_MAG_02__testmultiplegenomes.RAST.CDS.595) | -
Hydrolysis of Glycyl-L-asparagine | Glycyl-L-asparagine + H2O <-> L-asparagine + Glycine | cytosol | - | Photobacterium_phosphoreum_MAG_02__testmultiplegenomes.RAST.CDS.1500 or Photobacterium_phosphoreum_MAG_02__testmultiplegenomes.RAST.CDS.4254 or (Photobacterium_phosphoreum_MAG_02__testmultiplegenomes.RAST.CDS.2133 or Photobacterium_phosphoreum_MAG_02__testmultiplegenomes.RAST.CDS.2413) or (Photobacterium_phosphoreum_MAG_02__testmultiplegenomes.RAST.CDS.594 or Photobacterium_phosphoreum_MAG_02__testmultiplegenomes.RAST.CDS.595) | -
Hydrolysis of Glycyl-L-aspartate | Glycyl-L-aspartate + H2O <-> L-aspartate + Glycine | cytosol | - | Photobacterium_phosphoreum_MAG_02__testmultiplegenomes.RAST.CDS.1500 or Photobacterium_phosphoreum_MAG_02__testmultiplegenomes.RAST.CDS.4254 or (Photobacterium_phosphoreum_MAG_02__testmultiplegenomes.RAST.CDS.2133 or Photobacterium_phosphoreum_MAG_02__testmultiplegenomes.RAST.CDS.2413) or (Photobacterium_phosphoreum_MAG_02__testmultiplegenomes.RAST.CDS.595 or Photobacterium_phosphoreum_MAG_02__testmultiplegenomes.RAST.CDS.594) | -
Hydrolysis of Glycyl-L-glutamine | Glycyl-L-glutamine + H2O <-> L-glutamine + Glycine | cytosol | - | Photobacterium_phosphoreum_MAG_02__testmultiplegenomes.RAST.CDS.1500 or Photobacterium_phosphoreum_MAG_02__testmultiplegenomes.RAST.CDS.4254 or (Photobacterium_phosphoreum_MAG_02__testmultiplegenomes.RAST.CDS.2133 or Photobacterium_phosphoreum_MAG_02__testmultiplegenomes.RAST.CDS.2413) or (Photobacterium_phosphoreum_MAG_02__testmultiplegenomes.RAST.CDS.594 or Photobacterium_phosphoreum_MAG_02__testmultiplegenomes.RAST.CDS.595) | -
Hydrolysis of Glycyl-L-glutamate | Glycyl-L-glutamate + H2O <-> L-glutamate + Glycine | cytosol | - | Photobacterium_phosphoreum_MAG_02__testmultiplegenomes.RAST.CDS.1500 or Photobacterium_phosphoreum_MAG_02__testmultiplegenomes.RAST.CDS.4254 or (Photobacterium_phosphoreum_MAG_02__testmultiplegenomes.RAST.CDS.2413 or Photobacterium_phosphoreum_MAG_02__testmultiplegenomes.RAST.CDS.2133) or (Photobacterium_phosphoreum_MAG_02__testmultiplegenomes.RAST.CDS.594 or Photobacterium_phosphoreum_MAG_02__testmultiplegenomes.RAST.CDS.595) | -
Hydrolysis of Glycylleucine | Glycylleucine + H2O <-> Glycine + L-leucine | cytosol | 3.4.11.2 | Photobacterium_phosphoreum_MAG_02__testmultiplegenomes.RAST.CDS.1500 or Photobacterium_phosphoreum_MAG_02__testmultiplegenomes.RAST.CDS.4254 or (Photobacterium_phosphoreum_MAG_02__testmultiplegenomes.RAST.CDS.2413 or Photobacterium_phosphoreum_MAG_02__testmultiplegenomes.RAST.CDS.2133) or (Photobacterium_phosphoreum_MAG_02__testmultiplegenomes.RAST.CDS.595 or Photobacterium_phosphoreum_MAG_02__testmultiplegenomes.RAST.CDS.594) | -
Hydrolysis of Glycylphenylalanine | Glycylphenylalanine + H2O <-> Glycine + L-phenylalanine | cytosol | 3.4.11.2, 3.4.13 | Photobacterium_phosphoreum_MAG_02__testmultiplegenomes.RAST.CDS.1500 or Photobacterium_phosphoreum_MAG_02__testmultiplegenomes.RAST.CDS.4254 or (Photobacterium_phosphoreum_MAG_02__testmultiplegenomes.RAST.CDS.2133 or Photobacterium_phosphoreum_MAG_02__testmultiplegenomes.RAST.CDS.2413) or (Photobacterium_phosphoreum_MAG_02__testmultiplegenomes.RAST.CDS.594 or Photobacterium_phosphoreum_MAG_02__testmultiplegenomes.RAST.CDS.595) | -
Hydrolysis of Prolylglycine | Glycylproline + H2O <-> Glycine + L-proline | cytosol | 3.4.13.18 | Photobacterium_phosphoreum_MAG_02__testmultiplegenomes.RAST.CDS.1500 or Photobacterium_phosphoreum_MAG_02__testmultiplegenomes.RAST.CDS.4254 or (Photobacterium_phosphoreum_MAG_02__testmultiplegenomes.RAST.CDS.2133 or Photobacterium_phosphoreum_MAG_02__testmultiplegenomes.RAST.CDS.2413) or (Photobacterium_phosphoreum_MAG_02__testmultiplegenomes.RAST.CDS.595 or Photobacterium_phosphoreum_MAG_02__testmultiplegenomes.RAST.CDS.594) | -
Hydrolysis of Glycyl-L-tyrosine | Glycyl-L-tyrosine + H2O <-> Glycine + L-tyrosine | cytosol | - | Photobacterium_phosphoreum_MAG_02__testmultiplegenomes.RAST.CDS.1500 or Photobacterium_phosphoreum_MAG_02__testmultiplegenomes.RAST.CDS.4254 or (Photobacterium_phosphoreum_MAG_02__testmultiplegenomes.RAST.CDS.2133 or Photobacterium_phosphoreum_MAG_02__testmultiplegenomes.RAST.CDS.2413) or (Photobacterium_phosphoreum_MAG_02__testmultiplegenomes.RAST.CDS.595 or Photobacterium_phosphoreum_MAG_02__testmultiplegenomes.RAST.CDS.594) | -
Gly-Cys aminopeptidase | Gly-Cys + H2O -> L-cysteine + Glycine | cytosol | - | Photobacterium_phosphoreum_MAG_02__testmultiplegenomes.RAST.CDS.1500 or Photobacterium_phosphoreum_MAG_02__testmultiplegenomes.RAST.CDS.4254 or (Photobacterium_phosphoreum_MAG_02__testmultiplegenomes.RAST.CDS.2413 or Photobacterium_phosphoreum_MAG_02__testmultiplegenomes.RAST.CDS.2133) or (Photobacterium_phosphoreum_MAG_02__testmultiplegenomes.RAST.CDS.595 or Photobacterium_phosphoreum_MAG_02__testmultiplegenomes.RAST.CDS.594) | -

Genes: Photobacterium_phosphoreum_MAG_02__testmultiplegenomes.RAST.CDS.1500, Photobacterium_phosphoreum_MAG_02__testmultiplegenomes.RAST.CDS.4254, Photobacterium_phosphoreum_MAG_02__testmultiplegenomes.RAST.CDS.2413, Photobacterium_phosphoreum_MAG_02__testmultiplegenomes.RAST.CDS.2133, Photobacterium_phosphoreum_MAG_02__testmultiplegenomes.RAST.CDS.595, Photobacterium_phosphoreum_MAG_02__testmultiplegenomes.RAST.CDS.594

Subsystem: Peptide metabolism